MapMan bin: Cell cycle organisation > mitosis and meiosis > chromatin condensation > condensin I/II complex > component CAP-E2/SMC2
Species: Oryza sativa ssp. indica
Database: MapMan bin assignment (PLAZA 5.0)
Identifier: 13.3.1.1.2
Parent bin: Cell cycle organisation > mitosis and meiosis > chromatin condensation > condensin I/II complex

Genes assigned to this bin (1):
- OsR498G0102533400.01
